Lysine metabolism in Caballeronia glathei DSM 50014
Subsystem of EMBL GEMs Caballeronia glathei DSM 50014, a genome-scale metabolic model of Caballeronia glathei DSM 50014. It holds 17 reactions and 10 genes.
The model file names no subsystems; reactions are grouped by the subsystem or pathway that their identifiers have in BiGG, VMH, KEGG or MetaCyc, so a group may be only a fragment of its pathway.

1. Lysine oxygenase, EC 1.13.12.2
   L-Lysine + O2 => CO2 + H+ + H2O + 5-Aminopentanamide  (cytosol)

2. APENTAMAH, EC 3.5.1.30
   H2O + 5-Aminopentanamide => 5-Aminopentanoate + Ammonia  (cytosol)

3. 5-aminopentanoate:2-oxoglutarate aminotransferase, EC 2.6.1.48
   2-Oxoglutarate + 5-Aminopentanoate <=> L-Glutamate + 5-Oxopentanoate  (cytosol)
   Genes: WP_035931004.1

4. 2 aminoadipate transaminase, EC 2.6.1.39
   L-Glutamate + 2 Oxoadipate <=> 2-Oxoglutarate + L 2 Aminoadipate  (cytosol)

5. D Lysine2 oxoglutarate aminotransferase
   2-Oxoglutarate + D-Lysine <=> D-Glutamate + 6-Amino-2-oxohexanoate  (cytosol)
   Genes: WP_035935025.1

6. PPD2CSPp spontaneous cyclization reaction
   6-Amino-2-oxohexanoate <=> H2O + Delta1-Piperideine-2-carboxylate  (cytosol)

7. L PipecolateNADP 2 oxidoreductase, EC 1.5.1.21
   H+ + Nicotinamide adenine dinucleotide phosphate - reduced + Delta1-Piperideine-2-carboxylate => Nicotinamide adenine dinucleotide phosphate + L-Pipecolate  (cytosol)
   Genes: WP_035940097.1

8. L Pipecolateoxygen 1 6 oxidoreductase, EC 1.5.3.7
   O2 + L-Pipecolate => H+ + Hydrogen peroxide + 2,3,4,5-Tetrahydropyridine-2-carboxylate  (cytosol)

9. AAPSAS, EC 1.2.1.31, 1.4.1.18
   H+ + H2O + 2,3,4,5-Tetrahydropyridine-2-carboxylate <=> L 2 Aminoadipate 6 semialdehyde  (cytosol)

10. L-aminoadipate-semialdehyde dehydrogenase (NADH), EC 1.2.1.31
   H2O + Nicotinamide adenine dinucleotide + L 2 Aminoadipate 6 semialdehyde => 2 H+ + Nicotinamide adenine dinucleotide - reduced + L 2 Aminoadipate  (cytosol)
   Genes: WP_035929467.1

11. D Lysinepyruvate aminotransferase
   Pyruvate + D-Lysine <=> D-Alanine + 6-Amino-2-oxohexanoate  (cytosol)
   Genes: WP_035935025.1

12. Glutarate-semialdehyde:NAD+ oxidoreductase, EC 1.2.1.20
   H2O + Nicotinamide adenine dinucleotide + 5-Oxopentanoate => 2 H+ + Nicotinamide adenine dinucleotide - reduced + Glutarate  (cytosol)
   Genes: WP_008351201.1 or WP_035937015.1

13. Glutaryl-CoA synthetase, EC 6.2.1.6
   ATP + Coenzyme A + Glutarate => ADP + Phosphate + Glutaryl-CoA  (cytosol)
   Genes: WP_035931250.1

14. Glutaryl-CoA dehydrogenase (citosol), EC 1.3.99.7
   Flavin adenine dinucleotide oxidized + H+ + Glutaryl-CoA => Crotonoyl-CoA + CO2 + Flavin adenine dinucleotide reduced  (cytosol)
   Genes: WP_035941025.1

15. Lysine racemase, EC 5.1.1.9
   L-Lysine <=> D-Lysine  (cytosol)

16. 2 Oxoadipatelipoamde 2 oxidoreductase decarboxylating and acceptor succinylating, EC 1.2.4.2
   H+ + 2 Oxoadipate + Lipoamide => CO2 + S-Glutaryldihydrolipoamide  (cytosol)
   Genes: WP_035934022.1

17. Glutaryl CoAdihydrolipoamide S succinyltransferase, EC 2.3.1.61
   Coenzyme A + S-Glutaryldihydrolipoamide => Dihydrolipoamide + Glutaryl-CoA  (cytosol)
   Genes: WP_035934019.1

Genes: WP_035940097.1, WP_035929467.1, WP_035931004.1, WP_035935025.1, WP_035931250.1, WP_035934019.1, WP_035941025.1, WP_035934022.1, WP_008351201.1, WP_035937015.1